Pyruvate fermentation to lactate in Rhinopithecus roxellana

Class: Fermentation. Proteins placed by automatic annotation (unreviewed entries).

Sub-pathway: (S)-lactate from pyruvate
Step 1 of 1: L-lactate dehydrogenase (EC 1.1.1.27). Genes: ENSRROG00000000084.1 (A0A2K6N717), ENSRROG00000023348.1 (A0A2K6NN43), LDHC (A0A2K6NQR9), ENSRROG00000028886.1 (A0A2K6NXB1), ENSRROG00000029117.1 (A0A2K6NYL2), ENSRROG00000029553.1 (A0A2K6P194), ENSRROG00000029950.1 (A0A2K6P3S1), ENSRROG00000030159.1 (A0A2K6P571), ENSRROG00000031168.1 (A0A2K6PBJ0), ENSRROG00000034244.1 (A0A2K6PVR4), ENSRROG00000036385.1 (A0A2K6Q921), ENSRROG00000039314.1 (A0A2K6QR25), ENSRROG00000039634.1 (A0A2K6QT31), LDHAL6A (A0A2K6R3Q8), ENSRROG00000041464.1 (A0A2K6R4P8), ENSRROG00000042066.1 (A0A2K6R8C8), ENSRROG00000042379.1 (A0A2K6RAA8), ENSRROG00000044923.1 (A0A2K6RS42)
  (S)-lactate + NAD(+) = pyruvate + NADH + H(+) [RHEA:23444]

Not placed at a step:
Other members. Genes: ENSRROG00000028924.1 (A0A2K6NXJ6)
